Type V secretion system in Oleispira antarctica RB-8

Genome GCA_000967895.1 (Gammaproteobacteria); 1 of 4 orthologous groups present.

- FhaC, Two-partner (type Vb) secretion system  protein, HlyB/FhaC/ShlB/HecB family (COG2831): OLEAN_C26020 (CCK76778.1, 767 aa)
Not found in this genome: TamB (COG2911), Hia (COG5295), EstA (COG5571)
